Organism: Allium sativum
Source: MapMan bin assignment (PLAZA 5.0)

Circadian clock system (30):
Asa3G02023, Asa4G01804, Asa2G00682, Asa5G04258, Asa7G02386, Asa8G04664, Asa4G03333, Asa3G03704, Asa3G00793, Asa2G04657, Asa6G06327, Asa5G01129, Asa7G01529, Asa6G04569, Asa7G01587, Asa7G05706, Asa2G02812, Asa3G04911, Asa8G00477, Asa3G03443, Asa7G00747, Asa3G02374, Asa0G00595, Asa8G02939, Asa2G00681,
Asa6G00795, Asa7G01331, Asa5G01539, Asa6G00127, Asa5G04642

TOR (Target Of Rapamycin) signalling (13):
Asa0G05582, Asa1G00450, Asa2G02298, Asa3G01396, Asa5G03608, Asa5G03609, Asa6G00905, Asa6G03016, Asa6G04248, Asa6G05623, Asa6G06470, Asa6G06812, Asa7G03086

UPR (Unfolded Protein Response) signalling (31):
Asa0G00062, Asa1G03780, Asa2G01217, Asa2G01218, Asa3G01824, Asa4G01518, Asa4G01567, Asa4G03178, Asa4G04579, Asa5G01291, Asa5G01307, Asa5G01310, Asa5G02669, Asa5G03598, Asa5G03747, Asa5G04040, Asa5G05253, Asa6G01734, Asa6G02540, Asa6G02546, Asa6G02547, Asa6G02548, Asa6G02549, Asa6G03052, Asa7G02055,
Asa7G06169, Asa7G06170, Asa8G00330, Asa8G03365, Asa8G03366, Asa8G03374

RAM of Ace2 and Morphogenesis) signalling (24):
Asa0G00813, Asa0G05451, Asa0G05452, Asa1G02653, Asa1G04549, Asa2G00535, Asa2G03607, Asa2G05364, Asa3G01679, Asa3G02433, Asa3G02570, Asa4G01632, Asa4G05001, Asa4G05056, Asa5G01030, Asa5G03244, Asa5G05975, Asa6G02296, Asa6G02297, Asa6G02298, Asa6G03463, Asa7G01941, Asa7G03581, Asa7G05041

PpGpp (hyperphosphorylated guanylate) signalling (8):
Asa7G05787, Asa6G02209, Asa3G01202, Asa4G02440, Asa0G04596, Asa1G03705, Asa7G03315, Asa0G01801

Programmed Cell Death (PCD) system (53):
Asa1G00529, Asa1G04443, Asa8G01788, Asa8G04490, Asa8G04256, Asa0G00312, Asa0G05297, Asa7G02795, Asa4G02279, Asa4G01812, Asa3G03519, Asa4G02025, Asa0G04224, Asa4G03909, Asa7G02533, Asa0G03276, Asa7G01857, Asa2G01538, Asa6G06212, Asa8G02813, Asa6G00860, Asa1G00141, Asa1G04440, Asa2G01201, Asa4G01650,
Asa3G00397, Asa4G02020, Asa6G03707, Asa4G02026, Asa1G00528, Asa6G05189, Asa4G02411, Asa2G03551, Asa4G01649, Asa4G02280, Asa5G00491, Asa4G01819, Asa0G05625, Asa4G05849, Asa7G07659, Asa0G02071, Asa4G02410, Asa0G03275, Asa2G01125, Asa7G02531, Asa1G04436, Asa7G06817, Asa0G02674, Asa4G00042, Asa2G05165,
Asa1G04468, Asa2G01691, Asa2G03502

SnRK1-kinase regulatory system (54):
Asa1G04714, Asa1G01270, Asa1G00476, Asa4G01681, Asa8G03386, Asa5G00125, Asa7G06576, Asa8G02546, Asa0G01850, Asa4G01520, Asa8G00760, Asa0G02168, Asa1G00470, Asa4G01521, Asa7G02110, Asa5G03407, Asa1G02428, Asa1G00471, Asa8G03788, Asa4G01473, Asa5G04171, Asa4G05069, Asa8G04267, Asa1G00463, Asa7G05028,
Asa0G04114, Asa1G00468, Asa8G02298, Asa4G04507, Asa1G00756, Asa4G06554, Asa3G01579, Asa7G03426, Asa1G00475, Asa4G01475, Asa3G01676, Asa4G01474, Asa3G01672, Asa7G04984, Asa5G03708, Asa1G00465, Asa8G03679, Asa0G05601, Asa4G01522, Asa4G01240, Asa7G06542, Asa4G02422, Asa4G01457, Asa5G03406, Asa1G00464,
Asa3G03458, Asa7G07397, Asa5G03408, Asa1G00469

Rop-GTPase regulatory system (55):
Asa7G01147, Asa6G00637, Asa8G04859, Asa2G06900, Asa0G00376, Asa1G01057, Asa4G04771, Asa3G03760, Asa1G03613, Asa8G02652, Asa6G02064, Asa1G04895, Asa6G06364, Asa7G02201, Asa2G06862, Asa1G03684, Asa7G06572, Asa1G03700, Asa7G02729, Asa7G05566, Asa1G01393, Asa6G06359, Asa7G03031, Asa2G05778, Asa8G04839,
Asa7G05010, Asa5G01753, Asa6G04222, Asa8G02936, Asa0G02366, Asa6G01387, Asa8G04800, Asa2G05466, Asa7G04815, Asa5G02562, Asa5G01642, Asa7G00087, Asa7G06645, Asa7G02521, Asa5G05798, Asa6G04229, Asa6G03479, Asa1G02162, Asa5G00281, Asa7G03116, Asa4G01604, Asa4G03537, Asa2G01555, Asa1G04320, Asa5G02837,
Asa5G02796, Asa2G01394, Asa3G02791, Asa6G02733, Asa4G04909

Phosphatidylinositol and inositol phosphate system (107):
Asa4G05869, Asa2G04507, Asa2G02222, Asa4G00439, Asa4G03387, Asa5G01206, Asa1G03627, Asa0G04385, Asa5G05799, Asa8G04578, Asa8G01467, Asa7G07044, Asa7G03864, Asa8G04526, Asa5G03727, Asa7G05701, Asa0G04059, Asa5G05004, Asa2G04734, Asa8G03910, Asa7G01825, Asa5G04481, Asa1G02156, Asa0G00952, Asa4G04700,
Asa2G00707, Asa8G01357, Asa7G02715, Asa1G03528, Asa6G06774, Asa3G02216, Asa3G00855, Asa3G04113, Asa1G01256, Asa2G02677, Asa4G02235, Asa2G04234, Asa4G03730, Asa1G01508, Asa5G01203, Asa1G02160, Asa5G02938, Asa4G04110, Asa4G01765, Asa4G05538, Asa3G02419, Asa7G05201, Asa7G01531, Asa8G02355, Asa3G01346,
Asa7G05428, Asa5G00070, Asa5G01373, Asa0G04945, Asa2G06595, Asa8G06050, Asa2G02460, Asa1G03886, Asa7G05192, Asa0G05205, Asa5G03080, Asa4G05537, Asa7G01582, Asa1G04449, Asa0G00883, Asa4G05779, Asa6G01710, Asa2G04783, Asa4G04673, Asa4G02232, Asa4G04072, Asa2G01432, Asa4G05518, Asa8G02120, Asa5G05568,
Asa8G05418, Asa5G04568, Asa1G02155, Asa0G03936, Asa4G05186, Asa6G04208, Asa5G03730, Asa4G05639, Asa8G00447, Asa3G00111, Asa7G06765, Asa8G05606, Asa7G03595, Asa8G05733, Asa0G03079, Asa2G00551, Asa7G04620, Asa5G00958, Asa8G02290, Asa2G00559, Asa5G05258, Asa8G02069, Asa6G05398, Asa2G01063, Asa1G02157,
Asa2G04503, Asa7G02633, Asa8G01537, Asa8G02073, Asa7G02662, Asa0G01503, Asa4G02084

Pyrophosphate homeostasis (8):
Asa2G05948 Asa2G06588 Asa8G04651 Asa4G05522 Asa5G00877 Asa6G05455 Asa1G04381 Asa8G03928

Calcium-dependent signalling (140):
Asa5G04484, Asa1G01436, Asa2G03592, Asa4G00137, Asa1G00645, Asa4G01106, Asa4G01097, Asa3G00926, Asa3G04225, Asa1G00063, Asa2G06390, Asa2G02084, Asa3G02577, Asa0G03753, Asa7G03592, Asa2G04911, Asa5G05539, Asa5G03979, Asa4G04672, Asa8G03165, Asa7G04825, Asa4G01634, Asa4G01789, Asa6G03219, Asa0G01435,
Asa4G02052, Asa8G04013, Asa8G03532, Asa2G06391, Asa5G02891, Asa3G04199, Asa7G03092, Asa0G03905, Asa5G04117, Asa7G07312, Asa8G05015, Asa3G04075, Asa6G03377, Asa0G03127, Asa4G04163, Asa4G02415, Asa1G00302, Asa6G01661, Asa4G01105, Asa4G02496, Asa7G02420, Asa7G06546, Asa8G01428, Asa6G00344, Asa4G05818,
Asa8G00383, Asa0G02371, Asa6G01761, Asa7G02020, Asa7G06163, Asa5G00304, Asa3G02402, Asa4G03767, Asa5G03810, Asa2G07154, Asa5G05502, Asa1G00290, Asa1G04687, Asa1G01569, Asa6G02581, Asa1G04040, Asa3G05023, Asa8G00526, Asa4G02492, Asa0G01944, Asa6G04703, Asa7G06491, Asa4G03768, Asa6G05901, Asa4G02494,
Asa8G00151, Asa2G07107, Asa7G04439, Asa1G04874, Asa2G01532, Asa6G00500, Asa1G03042, Asa3G05003, Asa6G02222, Asa3G04748, Asa8G04852, Asa4G02495, Asa5G01135, Asa1G02885, Asa3G02641, Asa6G01064, Asa8G05039, Asa6G03378, Asa6G07098, Asa2G00507, Asa6G00572, Asa6G01998, Asa3G00200, Asa8G00382, Asa5G02130,
Asa6G03150, Asa6G03218, Asa4G05381, Asa6G00061, Asa8G01033, Asa6G05900, Asa2G03678, Asa0G02293, Asa3G01577, Asa6G05110, Asa8G00377, Asa3G04227, Asa3G04744, Asa6G03162, Asa6G00078, Asa3G02576, Asa6G00189, Asa7G03428, Asa6G06233, Asa3G02609, Asa7G06223, Asa8G00524, Asa6G06013, Asa3G04715, Asa3G03848,
Asa5G02195, Asa1G00452, Asa7G03041, Asa3G02460, Asa3G04746, Asa6G01991, Asa7G03029, Asa4G00781, Asa2G07156, Asa8G00523, Asa5G05067, Asa8G01465, Asa1G00149, Asa0G01202, Asa2G05838

PEB protein-dependent signalling (22):
Asa0G01615, Asa0G05138, Asa2G02821, Asa2G04443, Asa2G04445, Asa4G03276, Asa4G04758, Asa5G01472, Asa5G02970, Asa5G02971, Asa5G02972, Asa6G00188, Asa6G00732, Asa6G01063, Asa6G04367, Asa6G06199, Asa6G06200, Asa7G06383, Asa7G06386, Asa8G01025, Asa8G01036, Asa8G04470

G-protein-dependent signalling (14):
Asa0G03964 Asa1G00304 Asa1G00305 Asa1G00306 Asa1G04288 Asa2G02470 Asa2G02625 Asa2G02626 Asa3G01095 Asa4G00708 Asa4G04777 Asa7G01897 Asa8G01248 Asa8G03271

MapMan bin: Multi-process regulation
Identifier: 27
Child terms with annotated genes: Multi-process regulation > circadian clock system (30); Multi-process regulation > TOR (Target Of Rapamycin) signalling (13); Multi-process regulation > UPR (Unfolded Protein Response) signalling (31); Multi-process regulation > RAM (Regulation of Ace2 and Morphogenesis) signalling (24); Multi-process regulation > ppGpp (hyperphosphorylated guanylate) signalling (8); Multi-process regulation > Programmed Cell Death (PCD) system (53); Multi-process regulation > SnRK1-kinase regulatory system (54); Multi-process regulation > Rop-GTPase regulatory system (55); Multi-process regulation > phosphatidylinositol and inositol phosphate system (107); Multi-process regulation > pyrophosphate homeostasis (8); Multi-process regulation > calcium-dependent signalling (140); Multi-process regulation > PEB protein-dependent signalling (22); Multi-process regulation > G-protein-dependent signalling (14)
